Myo-inositol degradation into D-glucuronate in Talaromyces atroroseus

Class: Polyol metabolism. Proteins placed by automatic annotation (unreviewed entries).

Sub-pathway: D-glucuronate from myo-inositol
Step 1 of 1: inositol oxygenase (EC 1.13.99.1). Genes: UA08_07648 (A0A225AJK8)
  myo-inositol + O2 = D-glucuronate + H2O + H(+) [RHEA:23696]
